Carbohydrate metabolism > oligosaccharide metabolism > galactinol synthase
Oryza sativa ssp. indica, MapMan bin assignment (PLAZA 5.0)

Identifier: 3.4.1
Parent bin: Carbohydrate metabolism > oligosaccharide metabolism

Genes assigned to this bin (2):
- OsR498G0714994000.01
- OsR498G0305823100.01
